Organism: Oxalicibacterium solurbis. Proteins placed by automatic annotation (unreviewed entries).

Sub-pathway: UDP from UMP (UMPK route)
Step 1 of 1: UMP kinase (EC 2.7.4.22). Genes: pyrH (GCM10011430_17620, A0A8J3F9F2)
  UMP + ATP = UDP + ADP [RHEA:24400]

Sub-pathway: CTP from UDP
Step 2 of 2: CTP synthase (glutamine hydrolyzing) (EC 6.3.4.2). Genes: pyrG (GCM10011430_03830, A0A8J3F4M8)
  UTP + L-glutamine + ATP + H2O = CTP + L-glutamate + ADP + phosphate + 2 H(+) [RHEA:26426]
  L-glutamine + H2O = L-glutamate + NH4(+) [RHEA:15889]
  UTP + NH4(+) + ATP = CTP + ADP + phosphate + 2 H(+) [RHEA:16597]

Pathway: CTP biosynthesis via de novo pathway (pyrimidine metabolism) in Oxalicibacterium solurbis.
